EMBL GEMs Micromonospora chersina DSM 44151: Pyrimidine metabolism
Organism: Micromonospora chersina DSM 44151
3 reactions and 2 genes.
The model file names no subsystems; reactions are grouped by the subsystem or pathway that their identifiers have in BiGG, VMH, KEGG or MetaCyc, so a group may be only a fragment of its pathway.

- CTP + H+ + H2O -> Ammonium + UTP in the cytosol. DCTP deaminase (EC 3.5.4.13), encoded by WP_091316093.1.
- Cytidine + ITP -> CMP + H+ + IDP in the cytosol. ITP:cytidine 5'-phosphotransferase (EC 2.7.1.48), encoded by WP_091318366.1.
- ITP + Uridine -> H+ + IDP + UMP in the cytosol. Uridine kinase (ITP:Uridine) (EC 2.7.1.48), encoded by WP_091318366.1.

Genes: WP_091316093.1, WP_091318366.1